Organism: Mus musculus (translated from human by orthology)

Regulation collected from pathway and interaction resources:
- Plg (Plasminogen) activates [this gene product] [HPRD, Wang; PMID 9548733]
- Signalling regulators without a cited paper, each activates [this gene product]: Il1b, Olr1, Rasgrf1, Snca [Wang]
- Signalling regulators without a cited paper, each inhibits [this gene product]: Il4 [Wang]
- Ets1 (Protein C-ets-1) induces transcription of [this gene product] [DoRothEA-A, ExTRI, GEREDB, HTRI, HTRIdb, NTNU.Curated, RegNetwork, TRED, TRRUST, DoRothEA confidence A; PMID 10358095, 10949659, 11556732, 12034715, 16127276, 16652151, 18639639, 23934190, 24111521, 8683934]
- Jun (Transcription factor Jun) induces transcription of [this gene product] [ExTRI, GEREDB, RegNetwork, TRED, TRRUST, DoRothEA confidence A; PMID 1429874, 14755151, 15777790, 23608488, 8957070, 9334186]
- Fos (Protein c-Fos) induces transcription of [this gene product] [ExTRI, GEREDB, KEGG, RegNetwork, TRED, TRRUST, DoRothEA confidence A; PMID 20609072, 23608488, 8921230, 8957070, 9334186]
- Ets2 (Protein C-ets-2) induces transcription of [this gene product] [ExTRI, GEREDB, RegNetwork, TRED, TRRUST, DoRothEA confidence A; PMID 10358095, 8957070, 9334186]
- Rela (Transcription factor p65) induces transcription of [this gene product] [ExTRI, RegNetwork, TFactS, TRED, TRRUST, DoRothEA confidence A; PMID 11376631, 20360864, 22253074]
- Cebpb (CCAAT/enhancer-binding protein beta) induces transcription of [this gene product] [ExTRI, GEREDB, KEGG; PMID 19723873, 21917825]
- Erg (Transcriptional regulator ERG) represses transcription of [this gene product] [DoRothEA-A, ExTRI, HTRI, HTRIdb, IntAct, NTNU.Curated, RegNetwork, TRED, DoRothEA confidence A; PMID 8957070, 9334186]
- Etv6 (Transcription factor ETV6) represses transcription of [this gene product] [ExTRI, NTNU.Curated; PMID 10913166, 11439334]
- Nfkb1 (Nuclear factor NF-kappa-B p105 subunit) induces transcription of [this gene product] [DoRothEA-A, HTRI, HTRIdb, KEGG, RegNetwork, TRED, TRRUST, DoRothEA confidence A; PMID 11376631, 19275880]
- Tcf20 (Transcription factor 20) induces transcription of [this gene product] [ExTRI, SIGNOR; PMID 10995766, 7760812]
- Znf148 (Zinc finger protein 148) induces transcription of [this gene product] [DoRothEA-A, ExTRI, HTRI, HTRIdb, TRRUST, DoRothEA confidence A; PMID 15003528, 19275880]
- Etv1 (ETS translocation variant 1) induces transcription of [this gene product] [ExTRI, NTNU.Curated; PMID 12054346]
- Junb (Transcription factor JunB) induces transcription of [this gene product] [ExTRI, NTNU.Curated; PMID 23608488]
- Nfkbia (NF-kappa-B inhibitor alpha) regulates transcription of [this gene product] [TRRUST; PMID 11376631]
- Sox2 induces transcription of [this gene product] [TRRUST, DoRothEA confidence D; PMID 22184093]
- Zmynd8 represses transcription of [this gene product] [SIGNOR; PMID 27477906]
- Binding partners, no direction known: [this gene product] [HINT, HPRD; PMID 10422833, 10543949, 10579818, 10639284, 10669564, 10877850, 11150165, 11297453, 11316871, 11327577, 16603129, 23660647, 9288970, 9733482, 9873489, 9888835]; Timp1 [HINT, HPRD, Lit-BM-17, SPIKE; PMID 12475252, 12834347, 31040180, 35101440, 8535233, 9288970]; Timp3 [HINT, HPRD; PMID 11827795, 19643179]

Target: Mmp3
Identifier: Q922W6